# Circadian rhythm - fly - Aricia agestis (brown argus)
KEGG pathway aage04711
Organism: Aricia agestis (brown argus) (Eukaryotes > Animals > Insects > Lepidoptera)
The steps and any description are KEGG's general ones. This genome's genes are matched to them by orthology.
Class: Organismal Systems > Environmental adaptation

[Interactions and regulation (reference wiring, genes placed by orthology)]
* dco phosphorylates per.
* per activates the complex of tim + dco + per.
* The complex of tim + dco + per changes state to the complex of dco + per + tim.
* The complex of dco + per + tim changes state to the complex of dco + per.
* The complex of dco + per inhibits the complex of cyc + Clk.
* The complex of cyc + Clk induces expression of per, cwo, vri, Pdp1 and tim.
* Pdp1 induces expression of Clk and cyc.
* vri represses expression of Clk and cyc.
* tim activates the complex of tim + dco + per.
* The complex of Lsm12a + 121728353 [ATXN2] + 121727973 [TYF] indirectly activates per.
* sgg phosphorylates tim.

[Genes]
* dco (121732807): casein kinase I [K08960; EC 2.7.11.1]
* per (121739130): period circadian protein [K02633]
* Lsm12a (121736582): LSM12 homolog A [K23643]
* 121728353: ataxin-2-like protein [K23625]
* 121727973: nucleolar protein dao-5-like isoform X1 [K23644]
* tim (121732903): protein timeless isoform X1 [K12074]
* Clk (121739385): circadian locomoter output cycles protein kaput isoform X1 [K02223; EC 2.3.1.48]
* cyc (121738514): protein cycle isoform X1 [K02296]
* cwo (121730962): uncharacterized protein LOC121730962 isoform X1 [K27237]
* vri (121736467): nuclear factor interleukin-3-regulated protein [K12114]
* Pdp1 (121739525): hepatic leukemia factor-like isoform X1 [K09057]
* sgg (121734914): glycogen synthase kinase-3 beta-like isoform X1 [K03083; EC 2.7.11.26]
